# Fluorobenzoate degradation - Aeromicrobium wangtongii
KEGG pathway awn00364
Organism: Aeromicrobium wangtongii (Prokaryotes > Bacteria > Actinomycetota > Aeromicrobium)
Derived from the reference map by orthology, which does not show that the pathway is active here.
Class: Metabolism > Xenobiotics biodegradation and metabolism

## Reactions
* 2-Bromomaleylacetate => 2-Maleylacetate. 2-Bromomaleylacetate + NADH + H+ <=> 2-Maleylacetate + NAD+ + Bromide (R07781, EC 1.3.1.32). Catalysed by maleylacetate reductase: NQV15_13615.
* 5-Fluoromuconolactone => 2-Maleylacetate. 5-Fluoromuconolactone + H2O <=> 2-Maleylacetate + Hydrofluoric acid (R08120, EC 3.1.1.45). Catalysed by carboxymethylenebutenolidase: NQV15_13730.
* 4-Fluoromuconolactone => 2-Maleylacetate. 4-Fluoromuconolactone + H2O <=> 2-Maleylacetate + Hydrofluoric acid (R08121, EC 3.1.1.45). Catalysed by carboxymethylenebutenolidase: NQV15_13730.
